Fatty acid beta-oxidation in Halarchaeum grantii

Class: Lipid metabolism. Proteins placed by automatic annotation (unreviewed entries).

Other members. Genes: GCM10009037_05000 (A0A830EZ88)
